Organism: Brachypodium distachyon
Source: MapMan bin assignment (PLAZA 5.0)

Component LFR (1):
LOC100822874

Component G2481-1 (1):
LOC100827174

Component DSSP-related (2):
LOC100820846, LOC100835666

Component LUH (5):
LOC100844575, LOC100831127, LOC100824601, LOC100841065, LOC100836243

MapMan bin: Chromatin organisation > nucleosome remodeling > SWI/SNF chromatin remodeling complexes > plant-specific components
Identifier: 12.4.1.3
Parent bin: Chromatin organisation > nucleosome remodeling > SWI/SNF chromatin remodeling complexes
Child terms with annotated genes: Chromatin organisation > nucleosome remodeling > SWI/SNF chromatin remodeling complexes > plant-specific components > component LFR (1); Chromatin organisation > nucleosome remodeling > SWI/SNF chromatin remodeling complexes > plant-specific components > component G2481-1 (1); Chromatin organisation > nucleosome remodeling > SWI/SNF chromatin remodeling complexes > plant-specific components > component DSSP-related (2); Chromatin organisation > nucleosome remodeling > SWI/SNF chromatin remodeling complexes > plant-specific components > component LUH (5)
